Mannose type O-glycan biosynthesis - Streptomyces pristinaespiralis
KEGG pathway spri00515
Organism: Streptomyces pristinaespiralis (Prokaryotes > Bacteria > Actinomycetota > Streptomyces)
The steps and any description are KEGG's general ones. This genome's genes are matched to them by orthology.
Class: Metabolism > Glycan biosynthesis and metabolism

## Reactions
Dolichyl phosphate D-mannose + [Protein]-L-serine => (Man)1 (Ser/Thr)1. Dolichyl phosphate D-mannose + [Protein]-L-serine <=> Dolichyl phosphate + G13027 (R07620, EC 2.4.1.109). Catalysed by dolichyl-phosphate-mannose-protein mannosyltransferase: SPRI_4392.
